# Glycerolipid metabolism - Cyanobacterium stanieri
KEGG pathway csn00561
Organism: Cyanobacterium stanieri (Prokaryotes > Bacteria > Cyanobacteriota > Cyanobacterium)
Genes are placed on KEGG's reference pathway by orthology. The organism may not use every step.
Class: Metabolism > Lipid metabolism

## Acylglycerol degradation (module M00098, complete in this genome)
1) Triacylglycerol => 1,2-Diacyl-sn-glycerol. Triacylglycerol + H2O <=> 1,2-Diacyl-sn-glycerol + Fatty acid (R02250, EC 3.1.1.3). Catalysed by triacylglycerol lipase: Cyast_2625.
2) 1,2-Diacyl-sn-glycerol => 1-Acylglycerol. 1,2-Diacyl-sn-glycerol + H2O <=> 1-Acylglycerol + Fatty acid (R02687, EC 3.1.1.3). Catalysed by triacylglycerol lipase: Cyast_2625.
3) 1-Acylglycerol => Glycerol. 1-Acylglycerol + H2O <=> Glycerol + Fatty acid (R01351, EC 3.1.1.23). Catalysed by acylglycerol lipase: Cyast_0816.

## Triacylglycerol biosynthesis (module M00089, partly present)
1) sn-Glycerol 3-phosphate => 1-Acyl-sn-glycerol 3-phosphate. Reaction R00851. No gene is listed for this step.
2) 1-Acyl-sn-glycerol 3-phosphate => Phosphatidate. Phosphatidate + CoA <=> 1-Acyl-sn-glycerol 3-phosphate + Acyl-CoA (R02241, EC 2.3.1.51). Catalysed by 1-acyl-sn-glycerol-3-phosphate acyltransferase: Cyast_0229, Cyast_2234.
3) Phosphatidate => 1,2-Diacyl-sn-glycerol. Reaction R02239. No gene is listed for this step.
4) 1,2-Diacyl-sn-glycerol => Triacylglycerol. Triacylglycerol + CoA <=> 1,2-Diacyl-sn-glycerol + Acyl-CoA (R02251, EC 2.3.1.20). Catalysed by diacylglycerol/phytol O-acyltransferase: Cyast_2755.

## Further reactions
- UDP-glucose => UDP-6-sulfoquinovose. UDP-glucose + Sulfite <=> UDP-6-sulfoquinovose + H2O (R05775, EC 3.13.1.1). Catalysed by UDP-sulfoquinovose synthase: Cyast_1486.
- Glycerol => sn-Glycerol 3-phosphate. ATP + Glycerol <=> ADP + sn-Glycerol 3-phosphate (R00847, EC 2.7.1.30). Catalysed by glycerol kinase: Cyast_1035.
- Acyl phosphate + sn-Glycerol 3-phosphate => 1-Acyl-sn-glycerol 3-phosphate. Acyl phosphate + sn-Glycerol 3-phosphate <=> 1-Acyl-sn-glycerol 3-phosphate + Orthophosphate (R12241, EC 2.3.1.275). Catalysed by acyl phosphate:glycerol-3-phosphate acyltransferase: Cyast_0241.
- 1,2-Diacyl-sn-glycerol => Phosphatidate. ATP + 1,2-Diacyl-sn-glycerol <=> ADP + Phosphatidate (R02240, EC 2.7.1.107). Catalysed by diacylglycerol kinase (ATP): Cyast_0112.
- 1,2-Diacyl-sn-glycerol => 3-D-Glucosyl-1,2-diacylglycerol. UDP-glucose + 1,2-Diacyl-sn-glycerol <=> UDP + 3-D-Glucosyl-1,2-diacylglycerol (R02689, EC 2.4.1.336). Catalysed by 1,2-diacylglycerol 3-beta-glucosyltransferase: Cyast_1508.
- 3-D-Glucosyl-1,2-diacylglycerol <=> 1,2-Diacyl-3-beta-D-galactosyl-sn-glycerol (R11080, EC 5.1.3.34). Catalysed by monoglucosyldiacylglycerol epimerase: Cyast_1118.
- D-Glyceraldehyde <=> D-Glycerate. D-Glyceraldehyde + NAD+ + H2O <=> D-Glycerate + NADH + H+ (R01752, EC 1.2.1.3). Catalysed by aldehyde dehydrogenase (NAD+): Cyast_0458.
- D-Glycerate => 3-Phospho-D-glycerate. ATP + D-Glycerate <=> ADP + 3-Phospho-D-glycerate (R01514, EC 2.7.1.31). Catalysed by D-glycerate 3-kinase: Cyast_2809.
- Acyl-[acyl-carrier protein] => Acyl phosphate. Acyl-[acyl-carrier protein] + Orthophosphate <=> Acyl phosphate + Acyl-carrier protein (R12240, EC 2.3.1.274). Catalysed by phosphate acyltransferase: Cyast_2674.

## Modules complete in this genome
- Acylglycerol degradation (M00098)
